One subsystem of 2710587.3 (emmamglass/ProbioticsAndWomensHealth), a genome-scale metabolic model of Pseudomonas iridis: 5 reactions and 4 genes.
The model file names no subsystems; reactions are grouped by the subsystem or pathway that their identifiers have in BiGG, VMH, KEGG or MetaCyc, so a group may be only a fragment of its pathway.
Identifiers like psac:PSM36_1243 are KEGG genes, often of other species, which seem to stand in for this genome's matching genes.

1. Scyllo-Inositol:Nad+ Oxidoreductase, EC 1.1.1.-, 1.1.1.370
   scyllo-Inositol + NAD <=> 2-Inosose + NADH + H+  (cytosol)
   Genes: psac:PSM36_1243

2. 2,4,6/3,5-Pentahydroxycyclohexanone hydro-lyase, EC 4.2.1.44
   2-Inosose => DKDI + H2O  (cytosol)
   Genes: micg:GJV80_14105

3. Myo-Inositol-Hexaphosphate 3-Phosphohydrolase, EC 3.1.3.62, 3.1.3.8
   Phytate + H2O <=> Inositol 1,2,4,5,6-pentakisphosphate + Phosphate  (cytosol)
   Genes: pfk:PFAS1_22220

4. 1D-myo-Inositol 1-phosphate phosphohydrolase, EC 3.1.3.25
   Inositol 1-phosphate + H2O => L-Inositol + Phosphate  (cytosol)
   Genes: pkr:AYO71_25010

5. 1D-myo-Inositol 4-phosphate phosphohydrolase, EC 3.1.3.25
   Inositol 4-phosphate + H2O => Phosphate + L-Inositol  (cytosol)
   Genes: pkr:AYO71_25010

Subsystem: Inositol phosphate metabolism